1-deoxy-D-xylulose 5-phosphate biosynthesis in Prauserella sediminis

Class: Metabolic intermediate biosynthesis. Proteins placed by automatic annotation (unreviewed entries).

Sub-pathway: 1-deoxy-D-xylulose 5-phosphate from D-glyceraldehyde 3-phosphate and pyruvate
Step 1 of 1: 1-deoxy-D-xylulose-5-phosphate synthase (EC 2.2.1.7). Genes: dxs (FB384_003886, A0A839XYZ3)
  D-glyceraldehyde 3-phosphate + pyruvate + H(+) = 1-deoxy-D-xylulose 5-phosphate + CO2 [RHEA:12605]
